# Integrated stress response (ISR) signaling pathway - Electrophorus electricus (electric eel)
KEGG pathway eee04156
Organism: Electrophorus electricus (electric eel) (Eukaryotes > Animals > Fishes > Gymnotiformes)
Derived from the reference map by orthology, which does not show that the pathway is active here.
Class: Cellular Processes > Cell growth and death

Genes
- eif2s1a (113579844): translation initiation factor 2 subunit 1 [K03237]
- eif2s1b (113580641): translation initiation factor 2 subunit 1 [K03237]
- eif2b1 (113576918): translation initiation factor eIF-2B subunit alpha [K03239]
- eif2b5 (113587166): translation initiation factor eIF-2B subunit epsilon [K03240]
- eif2b3 (113590217): translation initiation factor eIF-2B subunit gamma [K03241]
- eif2s3 (113588755): translation initiation factor 2 subunit 3 [K03242]
- eif2b4 (113572989): translation initiation factor eIF-2B subunit delta [K03680]
- eif2b2 (113590127): translation initiation factor eIF-2B subunit beta [K03754]
- hspa9 (113584803): stress-70 protein, mitochondrial [K04043]
- hspd1 (113587569): 60 kDa heat shock protein, mitochondrial [K04077; EC 5.6.1.7]
- hsp90aa1.2 (113569531): heat shock protein HSP 90-alpha isoform X1 [K04079]
- 113569657: heat shock protein HSP 90-alpha 1 [K04079]
- hsp90ab1 (113580649): heat shock protein HSP 90-beta isoform X1 [K04079]
- atf4a (113579485): cyclic AMP-dependent transcription factor ATF-4 [K04374]
- ddit3 (113578011): LOW QUALITY PROTEIN: DNA damage-inducible transcript 3 protein [K04452]
- tnfrsfa (113568408): tumor necrosis factor receptor superfamily member 10A/B [K04722]
- hdr (113576923): tumor necrosis factor receptor superfamily member 10A/B [K04722]
- 113572248: serine/threonine-protein phosphatase PP1-beta catalytic subunit-like [K06269; EC 3.1.3.16]
- ppp1cab (113576883): serine/threonine-protein phosphatase alpha-2 isoform-like [K06269; EC 3.1.3.16]
- 113582234: serine/threonine-protein phosphatase PP1-beta catalytic subunit [K06269; EC 3.1.3.16]
- ppp1cc (113583629): serine/threonine-protein phosphatase PP1-gamma catalytic subunit [K06269; EC 3.1.3.16]
- ppp1cb (113589230): serine/threonine-protein phosphatase PP1-beta catalytic subunit-like [K06269; EC 3.1.3.16]
- ppp1caa (113590057): serine/threonine-protein phosphatase alpha-2 isoform-like [K06269; EC 3.1.3.16]
- mtor (113584326): serine/threonine-protein kinase mTOR [K07203; EC 2.7.11.1]
- rptor (113578854): regulatory-associated protein of mTOR [K07204]
- chac1 (113569845): glutathione-specific gamma-glutamylcyclotransferase 1 [K07232; EC 4.3.2.7]
- chac2 (113577649): glutathione-specific gamma-glutamylcyclotransferase 2 [K07232; EC 4.3.2.7]
- mlst8 (113574859): target of rapamycin complex subunit LST8 isoform X1 [K08266]
- ddit4 (113572807): DNA damage-inducible transcript 4 protein [K08270]
- 113580945: DNA-damage-inducible transcript 4 [K08270]
- gabarapl2 (113568339): gamma-aminobutyric acid receptor-associated protein-like 2 [K08341]
- gabarapa (113570205): gamma-aminobutyric acid receptor-associated protein [K08341]
- zgc:92606 (113570646): gamma-aminobutyric acid receptor-associated protein-like 1 [K08341]
- gabarapb (113580805): gamma-aminobutyric acid receptor-associated protein [K08341]
- lonp1 (113591724): lon protease homolog, mitochondrial [K08675; EC 3.4.21.53]
- eif2ak3 (113579265): eukaryotic translation initiation factor 2-alpha kinase 3 [K08860; EC 2.7.11.1]
- atf3 (113585390): activating transcription factor 3 [K09032]
- atf5b (113584386): activating transcription factor 5 [K09044]
- hspa5 (113587096): endoplasmic reticulum chaperone BiP [K09490; EC 5.6.1.10]
- telo2 (113579384): telomere length regulation protein TEL2 homolog [K11137]
- akt1s1 (113587138): proline-rich AKT1 substrate 1 [K16184]
- eif2ak1 (113579503): eukaryotic translation initiation factor 2-alpha kinase 1 isoform X1 [K16194; EC 2.7.11.1]
- eif2ak2 (113579882): interferon-induced, double-stranded RNA-activated protein kinase [K16195; EC 2.7.11.1]
- eif2ak4 (113571420): eIF-2-alpha kinase GCN2 [K16196; EC 2.7.11.1]
- 113589086: protein phosphatase 1 regulatory subunit 15B-like [K17558]
- trib3 (113588990): tribbles homolog 3 [K19518]
- grb10b (113586566): growth factor receptor-bound protein 10 isoform X1 [K20064]
- grb10a (113589114): growth factor receptor-bound protein 10-like isoform X1 [K20064]
- deptor (113570591): DEP domain-containing mTOR-interacting protein isoform X1 [K20402]
- si:dkeyp-97e7.9 (113572368): DEP domain-containing mTOR-interacting protein-like [K20402]
- tti1 (113582357): TELO2-interacting protein 1 homolog [K20403]
- fgf21 (113589172): fibroblast growth factor 19-like [K22429]
- chchd2 (113584648): coiled-coil-helix-coiled-coil-helix domain-containing protein 2 [K22758]
- chchd10 (113590045): coiled-coil-helix-coiled-coil-helix domain-containing protein 10, mitochondrial-like [K22759]
- oma1 (113587362): metalloendopeptidase OMA1, mitochondrial isoform X1 [K23010; EC 3.4.24.-]
